CTP biosynthesis via salvage pathway in Steinernema glaseri

Class: Pyrimidine metabolism. Proteins placed by automatic annotation (unreviewed entries).

Sub-pathway: CTP from cytidine
Step 1 of 3: uridine/cytidine kinase (EC 2.7.1.48). Genes: A0A1I7ZVK1, A0A1I7ZZA5, A0A1I8A2X2
  cytidine + ATP = CMP + ADP + H(+) [RHEA:24674]
  uridine + ATP = UMP + ADP + H(+) [RHEA:16825]

Not placed at a step:
Other members. Genes: A0A1I7ZW30, A0A1I7ZWP9
